Fatty acid beta-oxidation in Vulpes vulpes

Class: Lipid metabolism. Proteins placed by automatic annotation (unreviewed entries).

Member: carnitine O-palmitoyltransferase (EC 2.3.1.21). Genes: CPT1A (A0A3Q7SW00), CPT1B (A0A3Q7V7B0)
  (R)-carnitine + hexadecanoyl-CoA = O-hexadecanoyl-(R)-carnitine + CoA [RHEA:12661]
Member: carnitine O-palmitoyltransferase (EC 2.3.1.21); carnitine O-octanoyltransferase (EC 2.3.1.137). Genes: CPT2 (A0A3Q7TND6)
  (R)-carnitine + hexadecanoyl-CoA = O-hexadecanoyl-(R)-carnitine + CoA [RHEA:12661]
  octanoyl-CoA + (R)-carnitine = O-octanoyl-(R)-carnitine + CoA [RHEA:17177]
  4,8-dimethylnonanoyl-CoA + (R)-carnitine = O-4,8-dimethylnonanoyl-(R)-carnitine + CoA [RHEA:44860]
  dodecanoyl-CoA + (R)-carnitine = O-dodecanoyl-R-carnitine + CoA [RHEA:40279]
  (R)-carnitine + (9Z)-octadecenoyl-CoA = O-(9Z)-octadecenoyl-(R)-carnitine + CoA [RHEA:44856]
  tetradecanoyl-CoA + (R)-carnitine = O-tetradecanoyl-(R)-carnitine + CoA [RHEA:44832]
  decanoyl-CoA + (R)-carnitine = O-decanoyl-(R)-carnitine + CoA [RHEA:44828]
  (R)-carnitine + octadecanoyl-CoA = O-octadecanoyl-(R)-carnitine + CoA [RHEA:44840]
  eicosanoyl-CoA + (R)-carnitine = O-eicosanoyl-(R)-carnitine + CoA [RHEA:44844]
  (9Z)-tetradecenoyl-CoA + (R)-carnitine = O-(9Z)-tetradecenoyl-(R)-carnitine + CoA [RHEA:44848]
  (5Z)-tetradecenoyl-CoA + (R)-carnitine = O-(5Z)-tetradecenoyl-(R)-carnitine + CoA [RHEA:44852]
Member: carnitine O-palmitoyltransferase (EC 2.3.1.21); carnitine O-octanoyltransferase (EC 2.3.1.137). Genes: CPT2 (A0A3Q7T3K8)
  (R)-carnitine + hexadecanoyl-CoA = O-hexadecanoyl-(R)-carnitine + CoA [RHEA:12661]
  octanoyl-CoA + (R)-carnitine = O-octanoyl-(R)-carnitine + CoA [RHEA:17177]
  4,8-dimethylnonanoyl-CoA + (R)-carnitine = O-4,8-dimethylnonanoyl-(R)-carnitine + CoA [RHEA:44860]
  (9Z)-tetradecenoyl-CoA + (R)-carnitine = O-(9Z)-tetradecenoyl-(R)-carnitine + CoA [RHEA:44848]
  (R)-carnitine + (9Z)-octadecenoyl-CoA = O-(9Z)-octadecenoyl-(R)-carnitine + CoA [RHEA:44856]
  decanoyl-CoA + (R)-carnitine = O-decanoyl-(R)-carnitine + CoA [RHEA:44828]
  (R)-carnitine + octadecanoyl-CoA = O-octadecanoyl-(R)-carnitine + CoA [RHEA:44840]
  dodecanoyl-CoA + (R)-carnitine = O-dodecanoyl-R-carnitine + CoA [RHEA:40279]
  eicosanoyl-CoA + (R)-carnitine = O-eicosanoyl-(R)-carnitine + CoA [RHEA:44844]
  tetradecanoyl-CoA + (R)-carnitine = O-tetradecanoyl-(R)-carnitine + CoA [RHEA:44832]
  (5Z)-tetradecenoyl-CoA + (R)-carnitine = O-(5Z)-tetradecenoyl-(R)-carnitine + CoA [RHEA:44852]
Member: carnitine O-octanoyltransferase (EC 2.3.1.137). Genes: CROT (A0A3Q7U957)
  octanoyl-CoA + (R)-carnitine = O-octanoyl-(R)-carnitine + CoA [RHEA:17177]
  4,8-dimethylnonanoyl-CoA + (R)-carnitine = O-4,8-dimethylnonanoyl-(R)-carnitine + CoA [RHEA:44860]
Member: 3-hydroxyacyl-CoA dehydrogenase (EC 1.1.1.35); enoyl-CoA hydratase (EC 4.2.1.17); Delta(3)-Delta(2)-enoyl-CoA isomerase (EC 5.3.3.8). Genes: EHHADH (A0A3Q7T4E5)
  a (3S)-3-hydroxyacyl-CoA + NAD(+) = a 3-oxoacyl-CoA + NADH + H(+) [RHEA:22432]
  a 4-saturated-(3S)-3-hydroxyacyl-CoA = a (3E)-enoyl-CoA + H2O [RHEA:20724]
  a (3E)-enoyl-CoA = a 4-saturated (2E)-enoyl-CoA [RHEA:45228]
  a (3Z)-enoyl-CoA = a 4-saturated (2E)-enoyl-CoA [RHEA:45900]
  (3S)-hydroxyhexadecanoyl-CoA + NAD(+) = 3-oxohexadecanoyl-CoA + NADH + H(+) [RHEA:31159]
  (3S)-hydroxyhexanoyl-CoA = (2E)-hexenoyl-CoA + H2O [RHEA:30547]
  (3S)-hydroxydecanoyl-CoA = (2E)-decenoyl-CoA + H2O [RHEA:31191]
  (3S)-hydroxydecanoyl-CoA + NAD(+) = 3-oxodecanoyl-CoA + NADH + H(+) [RHEA:31187]
  (3E)-decenoyl-CoA = (2E)-decenoyl-CoA [RHEA:45752]
  (3E)-hexenoyl-CoA = (2E)-hexenoyl-CoA [RHEA:45736]
  (3S)-hydroxyhexadecanoyl-CoA = (2E)-hexadecenoyl-CoA + H2O [RHEA:31163]
  (3E,5Z)-tetradecadienoyl-CoA = (2E,5Z)-tetradecadienoyl-CoA [RHEA:47464]
  (3E,5Z)-octadienoyl-CoA = (2E,5Z)-octadienoyl-CoA [RHEA:49932]
  (3Z)-hexenoyl-CoA = (2E)-hexenoyl-CoA [RHEA:45748]
  (2E)-hexadecenedioyl-CoA + H2O = (3S)-hydroxyhexadecanedioyl-CoA [RHEA:40259]
  (2S,3S)-3-hydroxy-2-methylbutanoyl-CoA = (2E)-2-methylbut-2-enoyl-CoA + H2O [RHEA:31119]
  (3S)-hydroxyhexadecanedioyl-CoA + NAD(+) = 3-oxohexadecanedioyl-CoA + NADH + H(+) [RHEA:40267]
Member. Genes: HADHA (A0A3Q7R2M4)
  (3S)-hydroxyhexadecanoyl-CoA + NAD(+) = 3-oxohexadecanoyl-CoA + NADH + H(+) [RHEA:31159]
  (3S)-hydroxydecanoyl-CoA + NAD(+) = 3-oxodecanoyl-CoA + NADH + H(+) [RHEA:31187]
  (3S)-hydroxyhexadecanoyl-CoA = (2E)-hexadecenoyl-CoA + H2O [RHEA:31163]
Other members. Genes: ECH1 (A0A3Q7UEN0), HSD17B4 (A0A3Q7UUZ3)
